External stimuli response > salinity > SOS (Salt Overly Sensitive) signalling pathway > SOS3-SOS2 signalling > calcium-dependent regulatory protein (SCaBP8/CBL10)
Cucumis sativus, MapMan bin assignment (MapMan store resource 536)

Identifier: 26.6.1.1.3
Parent bin: External stimuli response > salinity > SOS (Salt Overly Sensitive) signalling pathway > SOS3-SOS2 signalling

Genes assigned to this bin (1):
- csav3_2g025590
